EMBL GEMs Magnetospirillum gryphiswaldense MSR 1 v2: Nucleotide Metabolism
Organism: Magnetospirillum gryphiswaldense MSR 1 v2
3 reactions and 3 genes.
The model file names no subsystems; reactions are grouped by the subsystem or pathway that their identifiers have in BiGG, VMH, KEGG or MetaCyc, so a group may be only a fragment of its pathway.

reaction | equation | compartment | EC | gene rule | PMID
Adenylate kinase (Inorganic triphosphate) | AMP + Inorganic triphosphate ⇌ ADP + Diphosphate | cytosol | 2.7.4.3 | WP_024078318.1 | -
CTP synthase  NH3 | ATP + Ammonium + UTP → ADP + CTP + 2 H+ + Phosphate | cytosol | 6.3.4.2 | WP_024079208.1 | -
5-Methylcytosine aminohydrolase | H+ + H2O + 5-Methylcytosine ⇌ Ammonium + Thymine | cytosol | 3.5.4.1 | WP_084028310.1 | -

Genes: WP_024078318.1, WP_024079208.1, WP_084028310.1